Regulon: Phvul.010G138200 targets
Species: Phaseolus vulgaris
Database: PlantRegMap
Method: promoter motif matches that lie in conserved elements or pass the FunTFBS conservation filter

Targets with a functional binding site (FunTFBS) (42):
Phvul.001G188100, Phvul.010G092100, Phvul.002G143700, Phvul.008G177600, Phvul.003G185900, Phvul.008G224600, Phvul.010G165600, Phvul.001G037100, Phvul.004G118300, Phvul.001G106800, Phvul.009G118900, Phvul.010G021500, Phvul.001G215900, Phvul.004G064800, Phvul.009G151900, Phvul.010G136400, Phvul.002G202500, Phvul.010G011900, Phvul.007G241600, Phvul.001G129500, Phvul.001G074900, Phvul.005G135600, Phvul.003G275700, Phvul.008G125100, Phvul.003G268000,
Phvul.011G063800, Phvul.008G104100, Phvul.008G120600, Phvul.008G114300, Phvul.011G080900, Phvul.005G171500, Phvul.003G072500, Phvul.009G154100, Phvul.009G128000, Phvul.002G069100, Phvul.008G168300, Phvul.009G023400, Phvul.007G027400, Phvul.005G135900, Phvul.011G007400, Phvul.006G207900, Phvul.011G085800

Targets with a motif in a conserved element (99):
Phvul.003G096300, Phvul.002G137100, Phvul.002G330900, Phvul.003G001300, Phvul.009G026900, Phvul.002G235000, Phvul.008G226200, Phvul.005G027100, Phvul.002G079100, Phvul.005G143500, Phvul.007G054700, Phvul.005G173000, Phvul.008G280700, Phvul.004G057300, Phvul.004G102800, Phvul.001G195800, Phvul.010G084600, Phvul.003G247000, Phvul.007G167600, Phvul.002G001500, Phvul.008G225500, Phvul.008G058300, Phvul.005G017100, Phvul.003G279500, Phvul.005G130300,
Phvul.007G125400, Phvul.006G114900, Phvul.009G143000, Phvul.002G015100, Phvul.001G034300, Phvul.008G189100, Phvul.008G008400, Phvul.002G246500, Phvul.007G238300, Phvul.006G090300, Phvul.011G174300, Phvul.007G213400, Phvul.005G119500, Phvul.003G244600, Phvul.002G079000, Phvul.003G166900, Phvul.010G150900, Phvul.011G106300, Phvul.008G072700, Phvul.002G155900, Phvul.003G046300, Phvul.002G028100, Phvul.007G166400, Phvul.005G060700, Phvul.008G100800,
Phvul.002G191100, Phvul.001G052700, Phvul.004G136000, Phvul.008G133700, Phvul.005G072700, Phvul.005G047500, Phvul.010G161300, Phvul.001G235500, Phvul.003G234900, Phvul.011G088100, Phvul.007G193400, Phvul.008G254400, Phvul.009G110600, Phvul.008G226600, Phvul.005G180100, Phvul.007G018200, Phvul.010G119800, Phvul.007G173400, Phvul.002G247500, Phvul.010G133500, Phvul.002G328700, Phvul.009G084700, Phvul.011G113300, Phvul.004G114100, Phvul.003G131800,
Phvul.003G159700, Phvul.002G270000, Phvul.005G173500, Phvul.010G161200, Phvul.007G013000, Phvul.006G077100, Phvul.005G160600, Phvul.007G156200, Phvul.005G149600, Phvul.011G177600, Phvul.011G085200, Phvul.010G075300, Phvul.001G253500, Phvul.006G108900, Phvul.009G057600, Phvul.002G269900, Phvul.003G248900, Phvul.007G142800, Phvul.003G046000, Phvul.001G028400, Phvul.003G117100, Phvul.006G079900, Phvul.010G126300, Phvul.003G293000
